A KEGG organism pathway
Organism: Vallitalea pronyensis (Prokaryotes > Bacteria > Clostridia > Vallitalea)
Derived from the reference map by orthology, which does not show that the pathway is active here.

Interactions and regulation (reference wiring, genes placed by orthology):
- Key: -> activation, -| inhibition, => induced expression, =| repressed expression, --- binding, -+- dissociation, ..> indirect effect, -/- lost interaction, ... state change.
- ptsP -> HZI73_07225 [ptsH] group (HZI73_07225 [ptsH], HZI73_08795 [ptsH], HZI73_08820 [ptsH], HZI73_09550 [ptsH], HZI73_15005 [ptsH], HZI73_16910 [ptsH], HZI73_20155 [ptsH], HZI73_20665 [ptsH]) (phosphorylation)
- HZI73_07225 [ptsH] group -> HZI73_08815 [crr]/HZI73_17295 [crr]; HZI73_08810 [nagE]/HZI73_17300 [nagE]; HZI73_15020 [bglF]; the complex of HZI73_07205 [celB] + HZI73_07215 [celA] + HZI73_07200 [celC]; the complex of HZI73_20650 [ulaA] + HZI73_09575 [ulaC] + HZI73_09565 [ulaB]/HZI73_09570 [ulaB]/HZI73_20655 [ulaB] (phosphorylation)
- HZI73_08815 [crr]/HZI73_17295 [crr] is linked to D-Glucose 6-phosphate (relation type not given)
- HZI73_08810 [nagE]/HZI73_17300 [nagE] is linked to N-Acetyl-D-glucosamine 6-phosphate (relation type not given)
- HZI73_08815 [crr]/HZI73_17295 [crr] is linked to Maltose 6'-phosphate/D-Glucose 6-phosphate (relation type not given)
- HZI73_15020 [bglF] is linked to Arbutin 6-phosphate/Salicin 6-phosphate (relation type not given)
- HZI73_08815 [crr]/HZI73_17295 [crr] is linked to Arbutin 6-phosphate/Salicin 6-phosphate/6-Phospho-beta-D-glucosyl-(1,4)-D-glucose (relation type not given)
- HZI73_08815 [crr]/HZI73_17295 [crr] is linked to N-Acetylmuramic acid 6-phosphate (relation type not given)
- HZI73_08815 [crr]/HZI73_17295 [crr] is linked to alpha,alpha'-Trehalose 6-phosphate (relation type not given)
- The complex of HZI73_20650 [ulaA] + HZI73_09575 [ulaC] + HZI73_09565 [ulaB]/HZI73_09570 [ulaB]/HZI73_20655 [ulaB] is linked to L-Ascorbate 6-phosphate (relation type not given)
- The complex of HZI73_07205 [celB] + HZI73_07215 [celA] + HZI73_07200 [celC] is linked to N,N'-Diacetylchitobiose 6'-phosphate/6-Phospho-beta-D-glucosyl-(1,4)-D-glucose (relation type not given)
- HZI73_07225 [ptsH] group -> HZI73_20160 [fruA]/HZI73_20175 [fruB] (phosphorylation)
- D-Glucose is linked to HZI73_08815 [crr]/HZI73_17295 [crr] (relation type not given)
- pfkB/HZI73_06635 [fruK] is linked to beta-D-Fructose 1,6-bisphosphate (relation type not given)
- N-Acetyl-D-glucosamine is linked to HZI73_08810 [nagE]/HZI73_17300 [nagE] (relation type not given)
- Maltose/D-Glucose is linked to HZI73_08815 [crr]/HZI73_17295 [crr] (relation type not given)
- Arbutin/Salicin is linked to HZI73_15020 [bglF] (relation type not given)
- Arbutin/Salicin/Cellobiose is linked to HZI73_08815 [crr]/HZI73_17295 [crr] (relation type not given)
- alpha,alpha-Trehalose is linked to HZI73_08815 [crr]/HZI73_17295 [crr] (relation type not given)
- N-Acetylmuramate is linked to HZI73_08815 [crr]/HZI73_17295 [crr] (relation type not given)
- Ascorbate is linked to the complex of HZI73_20650 [ulaA] + HZI73_09575 [ulaC] + HZI73_09565 [ulaB]/HZI73_09570 [ulaB]/HZI73_20655 [ulaB] (relation type not given)
- Cellobiose/Chitobiose is linked to the complex of HZI73_07205 [celB] + HZI73_07215 [celA] + HZI73_07200 [celC] (relation type not given)

Genes:
- ptsP (HZI73_08800): phosphoenolpyruvate--protein phosphotransferase [K08483; EC 2.7.3.9]
- ptsP (HZI73_09555): phosphoenolpyruvate--protein phosphotransferase [K08483; EC 2.7.3.9]
- ptsP (HZI73_15000): phosphoenolpyruvate--protein phosphotransferase [K08483; EC 2.7.3.9]
- ptsP (HZI73_20670): phosphoenolpyruvate--protein phosphotransferase [K08483; EC 2.7.3.9]
- HZI73_07225: HPr family phosphocarrier protein [K02784]
- HZI73_08795: HPr family phosphocarrier protein [K02784]
- HZI73_08820: HPr family phosphocarrier protein [K02784]
- HZI73_09550: HPr family phosphocarrier protein [K02784]
- HZI73_15005: HPr family phosphocarrier protein [K02784]
- HZI73_16910: HPr family phosphocarrier protein [K02784]
- HZI73_20155: HPr family phosphocarrier protein [K02784]
- HZI73_20665: HPr family phosphocarrier protein [K02784]
- HZI73_08815: PTS glucose transporter subunit IIA [K02777; EC 2.7.1.-]
- HZI73_17295: PTS glucose transporter subunit IIA [K02777; EC 2.7.1.-]
- HZI73_08810: PTS transporter subunit EIIC [K02804; EC 2.7.1.193]
- HZI73_17300: PTS transporter subunit EIIC [K02804; EC 2.7.1.193]
- HZI73_15020: PTS glucose transporter subunit IIA [K02757; EC 2.7.1.-]
- HZI73_07200: PTS lactose/cellobiose transporter subunit IIA [K02759; EC 2.7.1.196, 2.7.1.205]
- HZI73_07215: PTS sugar transporter subunit IIB [K02760; EC 2.7.1.196, 2.7.1.205]
- HZI73_07205: PTS sugar transporter subunit IIC [K02761]
- HZI73_09575: PTS sugar transporter subunit IIA [K02821; EC 2.7.1.194]
- HZI73_09565: PTS transporter subunit IIC [K02822; EC 2.7.1.194]
- HZI73_09570: PTS ascorbate transporter subunit IIB [K02822; EC 2.7.1.194]
- HZI73_20655: PTS sugar transporter subunit IIB [K02822; EC 2.7.1.194]
- HZI73_20650: PTS ascorbate transporter subunit IIC [K03475]
- HZI73_20160: PTS transporter subunit EIIC [K02770; EC 2.7.1.202]
- HZI73_20175: PTS sugar transporter subunit IIA [K02768; EC 2.7.1.202]
- HZI73_06635: hypothetical protein [K00882; EC 2.7.1.56]
- pfkB (HZI73_20165): 1-phosphofructokinase [K00882; EC 2.7.1.56]
- pfkB (HZI73_21150): 1-phosphofructokinase [K00882; EC 2.7.1.56]

This pathway is Phosphotransferase system (PTS) - Vallitalea pronyensis.
KEGG pathway vpy02060
Class: Environmental Information Processing > Membrane transport

The phosphoenolpyruvate (PEP)-dependent phosphotransferase system (PTS) is a major mechanism used by bacteria for uptake of carbohydrates, particularly hexoses, hexitols, and disaccharides, where the source of energy is from PEP. The PTS consists of two general components, enzyme I (EI) and histidine phosphocarrier protein (HPr), and of membrane-bound sugar specific permeases (enzymes II). Each enzyme II (EII) complex consists of one or two hydrophobic integral membrane domains (domains C and D) and two hydrophilic domains (domains A and B). EII complexes may exist as distinct proteins or as a single multidomain protein. The PTS catalyzes the uptake of carbohydrates and their conversion into their respective phosphoesters during transport. There are four successive phosphoryl transfers in the PTS. Initial autophosphorylation of EI, using PEP as a substrate, is followed by transfer of the phosphoryl group from EI to HPr. EIIA catalyzes the self-phosphoryl transfer from HPr after which the phosphoryl group is transferred to histidine or cysteine residues of EIIB. The sugar is transported through the membrane-bound EIIC and is phosphorylated by the appropriate sugar-specific EIIB.
